Organism: Medicago truncatula
Source: MapMan bin assignment (PLAZA 5.0)

Genes assigned to this bin (6):
Medtr3g010650, Medtr3g078647, Medtr3g083300, Medtr5g087870, Medtr5g087890, Medtr6g043180

MapMan bin: Chromatin organisation > DNA methylation > RNA-directed DNA methylation (RdDM) pathway > siRNA-integrating factor (AGO)
Identifier: 12.5.1.13
Parent bin: Chromatin organisation > DNA methylation > RNA-directed DNA methylation (RdDM) pathway
